One subsystem of EMBL GEMs Aeromonas fluvialis LMG 24681, a genome-scale metabolic model of Aeromonas fluvialis LMG 24681: 5 reactions.
The model file names no subsystems; reactions are grouped by the subsystem or pathway that their identifiers have in BiGG, VMH, KEGG or MetaCyc, so a group may be only a fragment of its pathway.

reaction | equation | compartment | EC | gene rule | PMID
Benzylsuccinyl-CoA dehydrogenase | FADH2 + E-Phenylitaconyl-CoA => FAD + Benzylsuccinyl-CoA | cytosol | - | - | -
Benzylsuccinate CoA-transferase | Succinyl-CoA + Benzylsuccinate <=> Succinate + Benzylsuccinyl-CoA | cytosol | 2.8.3.15 | - | -
Benzylsuccinate synthase | Fumarate + Toluene <=> Benzylsuccinate | cytosol | 4.1.99.11 | - | -
Phenylitaconyl-CoA hydratase | H2O + E-Phenylitaconyl-CoA <=> (Hydroxymethylphenyl)succinyl-CoA | cytosol | 4.2.1.- | - | -
2-[hydroxy(phenyl)methyl]-succinyl-CoA dehydrogenase | NAD+ + (Hydroxymethylphenyl)succinyl-CoA <=> H+ + NADH + O-Succinylbenzoyl-CoA | cytosol | - | - | -

Subsystem: Aromatic Compound degradation